L-methionine biosynthesis via salvage pathway in Thermovenabulum gondwanense

Class: Amino-acid biosynthesis. Proteins placed by automatic annotation (unreviewed entries).

Sub-pathway: L-methionine from S-methyl-5-thio-alpha-D-ribose 1-phosphate
Step 1 of 6: S-methyl-5-thioribose-1-phosphate isomerase (EC 5.3.1.23). Genes: mtnA (ATZ99_02040, A0A162N281)
  5-(methylsulfanyl)-alpha-D-ribose 1-phosphate = 5-(methylsulfanyl)-D-ribulose 1-phosphate [RHEA:19989]

Not placed at a step:
Other members. Genes: mtnN (ATZ99_09790, A0A162MMS4)
